MapMan bin: Multi-process regulation > G-protein-dependent signalling > heterotrimeric G-protein complex > component beta
Species: Secale cereale
Database: MapMan bin assignment (PLAZA 5.0)
Identifier: 27.9.2.3
Parent bin: Multi-process regulation > G-protein-dependent signalling > heterotrimeric G-protein complex

Genes assigned to this bin (1):
- GWHGASIY018053
